# C-type lectin receptor signaling pathway - Varanus komodoensis (Komodo dragon)
KEGG pathway vko04625
Organism: Varanus komodoensis (Komodo dragon) (Eukaryotes > Animals > Reptiles > Squamata)
Genes are placed on KEGG's reference pathway by orthology. The organism may not use every step.
Class: Organismal Systems > Immune system

[Interactions and regulation (reference wiring, genes placed by orthology)]
  Key: -> activation, -| inhibition, => induced expression, =| repressed expression, --- binding, -+- dissociation, ..> indirect effect, -/- lost interaction, ... state change.
  LSP1 -> HRAS group (HRAS, KRAS, NRAS, MRAS, RRAS2, RRAS, 123032158 [KRAS]) (phosphorylation, indirect effect)
  HRAS group -> RAF1
  RAF1 -> RELA (phosphorylation)
  RELA --- RELB
  the complex of RELA + RELB => 123016817 [IL1B]
  Calcium cation -> CALM2 group (CALM2, CALM3, CALM1, CALML4, CALML6, 123022879 [CALM], 123032544 [CALM])
  CALM2 group -> PPP3CA/PPP3CC/PPP3R1
  PPP3CA/PPP3CC/PPP3R1 -> NFATC1 group (NFATC1, NFATC2, NFATC3, NFATC4) (dephosphorylation)
  PYCARD -> 123036743 [CASP1]
  RELB --- NFKB2
  NFATC1 group => IL10; EGR2/EGR3; PTGS2
  D-Mannose -> 123024083 [CLEC4L_M] group (123024083 [CLEC4L_M], 123024168 [CLEC4L_M], 123024177 [CLEC4L_M], 123035619 [CLEC4L_M])
  123024083 [CLEC4L_M] group --- LSP1
  LSP1 --- ARHGEF12
  LSP1 -> SRC (indirect effect)
  ARHGEF12 -> HRAS group; RHOA/123024042 [RHOA]
  RHOA/123024042 [RHOA] -> PAK1 (indirect effect)
  PAK1 -> RAF1 (phosphorylation)
  RAF1 --- KSR1; PLK3
  RELA --- NFKB1
  SRC -> RAF1 (phosphorylation)
  FCER1G --- SYK
  SYK -> CARD9
  CARD9 --- BCL10
  BCL10 --- MALT1
  CBLC/CBLB -| SYK (ubiquitination)
  SYK -> PLCG2
  SYK --- PTPN11/123031028 [PTPN11]
  SYK -> MAP3K14 (phosphorylation, indirect effect)
  PLCG2 -> D-myo-Inositol 1,4,5-trisphosphate; Diacylglycerol
  D-myo-Inositol 1,4,5-trisphosphate -> ITPR1/ITPR2/ITPR3
  MAP3K14 -> CHUK (phosphorylation)
  CHUK -> NFKB2 (phosphorylation)
  PRKCD -> MAPK1/MAPK3
  PRKCD -> CARD9 (phosphorylation)
  MAPK1/MAPK3 -> Hydrogen peroxide/Hydroxyl radical (indirect effect)
  the complex of CARD9 + BCL10 + MALT1 -> the complex of IKBKG + CHUK/IKBKB; MAPK11/MAPK12/123024287 [P38]; MAPK10/MAPK8/MAPK9; MAPK1/MAPK3
  MAPK1/MAPK3 -> JUN (phosphorylation)
  MAPK10/MAPK8/MAPK9 -> JUN (phosphorylation)
  MAPK11/MAPK12/123024287 [P38] -> JUN (phosphorylation)
  the complex of IKBKG + CHUK/IKBKB phosphorylates NFKBIA
  NFKBIA -+- the complex of NFKB1 + RELA
  the complex of CARD9 + BCL10 + MALT1 -> the complex of IKBKG + CHUK/IKBKB; MAPK11/MAPK12/123024287 [P38]; MAPK10/MAPK8/MAPK9; MAPK1/MAPK3
  the complex of IKBKG + CHUK/IKBKB phosphorylates NFKBIA
  NFKBIA -+- the complex of NFKB1 + RELA
  IKBKG --- CHUK/IKBKB
  the complex of NFKB1 + RELA => 123016817 [IL1B]; TNF; IL6; IL10
  L-Fucose -> 123024083 [CLEC4L_M] group
  LSP1 --- IKBKE; CYLD/123021769 [CYLD]/123035309 [CYLD]
  IKBKE -> STAT1 (phosphorylation)
  IKBKE -| CYLD/123021769 [CYLD]/123035309 [CYLD] (phosphorylation)
  CYLD/123021769 [CYLD]/123035309 [CYLD] -| BCL3
  MAPKAPK2 -> LSP1 (phosphorylation)
  the complex of NFKB1 + RELA => IL6; IL10
  IRF9 --- STAT1
  STAT1 --- STAT2
  the complex of NFKB1 + RELA => IL6; 123016817 [IL1B]; TNF
  the complex of STAT2 + STAT1 + IRF9 => IL17D
  the complex of CARD9 + BCL10 + MALT1 -> the complex of IKBKG + CHUK/IKBKB
  the complex of CARD9 + BCL10 + MALT1 -> PIK3CB group (PIK3CB, PIK3CA, PIK3CD, PIK3R1, 123016619 [PIK3CA_B_D], 123029047 [PIK3R1_2_3]) (indirect effect)
  PIK3CB group -> AKT3/AKT2/AKT1 (indirect effect)
  AKT3/AKT2/AKT1 -> MDM2 (phosphorylation)
  the complex of IKBKG + CHUK/IKBKB phosphorylates NFKBIA
  NFKBIA -+- the complex of NFKB1 + RELA
  MDM2 --- IRF1
  BCL3 --- NFKB1
  the complex of BCL3 + NFKB1 => IL10
  the complex of BCL3 + NFKB1 =| IL6
  the complex of CARD9 + BCL10 + MALT1 -> the complex of IKBKG + CHUK/IKBKB
  NFKB1 --- RELA
  the complex of NFKB1 + RELA => IL6; 123016817 [IL1B]
  NFATC1 group => IL17D

[Genes]
  LSP1 (123021188): lymphocyte-specific protein 1 isoform X1 [K14957]
  HRAS (123021252): GTPase HRas isoform X1 [K02833]
  KRAS (123022284): GTPase KRas isoform X1 [K07827]
  123032158: GTPase HRas-like [K07827]
  NRAS (123032138): GTPase NRas isoform X1 [K07828]
  MRAS (123027312): ras-related protein M-Ras [K07831]
  RRAS2 (123021140): ras-related protein R-Ras2 isoform X1 [K07830]
  RRAS (123030473): ras-related protein R-Ras [K07830]
  RAF1 (123034069): RAF proto-oncogene serine/threonine-protein kinase [K04366; EC 2.7.11.1]
  RELA (123032554): transcription factor p65 isoform X1 [K04735]
  RELB (123025801): transcription factor RelB isoform X1 [K09253]
  123016817: interleukin-1 beta-like isoform X1 [K04519]
  SYK (123031540): tyrosine-protein kinase SYK [K05855; EC 2.7.10.2]
  PTPN11 (123028618): tyrosine-protein phosphatase non-receptor type 11 [K07293; EC 3.1.3.48]
  123031028: tyrosine-protein phosphatase non-receptor type 11-like isoform X1 [K07293; EC 3.1.3.48]
  MAP3K14 (123031703): mitogen-activated protein kinase kinase kinase 14 isoform X1 [K04466; EC 2.7.11.25]
  CHUK (123018301): inhibitor of nuclear factor kappa-B kinase subunit alpha [K04467; EC 2.7.11.10]
  NFKB2 (123018287): nuclear factor NF-kappa-B p100 subunit isoform X1 [K04469]
  PLCG2 (123025316): 1-phosphatidylinositol 4,5-bisphosphate phosphodiesterase gamma-2 [K05859; EC 3.1.4.11]
  ITPR1 (123034368): inositol 1,4,5-trisphosphate receptor type 1 [K04958]
  ITPR2 (123019935): inositol 1,4,5-trisphosphate receptor type 2 isoform X1 [K04959]
  ITPR3 (123030371): inositol 1,4,5-trisphosphate receptor type 3 [K04960]
  CALM2 (123022686): calmodulin-2 [K02183]
  123022879: calmodulin-A-like [K02183]
  CALM3 (123026182): calmodulin-3 [K02183]
  CALM1 (123026547): calmodulin-1 [K02183]
  CALML4 (123030709): calmodulin-like protein 4 [K02183]
  CALML6 (123030956): calmodulin-like protein 6 [K02183]
  123032544: calmodulin-1 [K02183]
  PPP3CA (123022492): serine/threonine-protein phosphatase 2B catalytic subunit alpha isoform [K04348; EC 3.1.3.16]
  PPP3CC (123027009): LOW QUALITY PROTEIN: serine/threonine-protein phosphatase 2B catalytic subunit gamma isoform [K04348; EC 3.1.3.16]
  PPP3R1 (123035980): calcineurin subunit B type 1 isoform X1 [K06268]
  NFATC1 (123021648): nuclear factor of activated T-cells, cytoplasmic 1 isoform X1 [K04446]
  NFATC2 (123036227): nuclear factor of activated T-cells, cytoplasmic 2 isoform X1 [K17332]
  NFATC3 (123025522): nuclear factor of activated T-cells, cytoplasmic 3 [K17333]
  NFATC4 (123021772): nuclear factor of activated T-cells, cytoplasmic 4 isoform X1 [K17334]
  IL10 (123034247): interleukin-10 [K05443]
  EGR2 (123018252): E3 SUMO-protein ligase EGR2 [K12496]
  EGR3 (123027140): early growth response protein 3 [K12497]
  PTGS2 (123027906): prostaglandin G/H synthase 2 isoform X1 [K11987; EC 1.14.99.1]
  PRKCD (123034075): protein kinase C delta type isoform X1 [K06068; EC 2.7.11.13]
  MAPK1 (123028606): mitogen-activated protein kinase 1 [K04371; EC 2.7.11.24]
  MAPK3 (123032171): mitogen-activated protein kinase 3 [K04371; EC 2.7.11.24]
  PYCARD (123032134): apoptosis-associated speck-like protein containing a CARD [K12799]
  123036743: caspase-1-like [K01370; EC 3.4.22.36]
  CARD9 (123035201): caspase recruitment domain-containing protein 9 [K12794]
  BCL10 (123024544): B-cell lymphoma/leukemia 10 isoform X1 [K07368]
  MALT1 (123024149): mucosa-associated lymphoid tissue lymphoma translocation protein 1 isoform X1 [K07369; EC 3.4.22.-]
  IKBKG (123030004): NF-kappa-B essential modulator [K07210]
  IKBKB (123027007): inhibitor of nuclear factor kappa-B kinase subunit beta isoform X1 [K07209; EC 2.7.11.10]
  NFKBIA (123026853): NF-kappa-B inhibitor alpha [K04734]
  NFKB1 (123022802): nuclear factor NF-kappa-B p105 subunit isoform X1 [K02580]
  TNF (123018023): tumor necrosis factor [K03156]
  IL6 (123033826): LOW QUALITY PROTEIN: interleukin-6 [K05405]
  MAPK11 (123020010): mitogen-activated protein kinase 11 [K04441; EC 2.7.11.24]
  MAPK12 (123020058): mitogen-activated protein kinase 12 isoform X1 [K04441; EC 2.7.11.24]
  123024287: mitogen-activated protein kinase HOG1-like [K04441; EC 2.7.11.24]
  MAPK10 (123022757): mitogen-activated protein kinase 10 isoform X1 [K04440; EC 2.7.11.24]
  MAPK8 (123032363): mitogen-activated protein kinase 8 isoform X1 [K04440; EC 2.7.11.24]
  MAPK9 (123035762): mitogen-activated protein kinase 9 isoform X1 [K04440; EC 2.7.11.24]
  JUN (123023503): transcription factor AP-1 [K04448]
  CBLC (123026067): E3 ubiquitin-protein ligase CBL-C [K22517; EC 2.3.2.27]
  CBLB (123028975): E3 ubiquitin-protein ligase CBL-B isoform X1 [K22517; EC 2.3.2.27]
  FCER1G (123032584): high affinity immunoglobulin epsilon receptor subunit gamma [K07983]
  123024083: hepatic lectin-like [K06563]
  123024168: hepatic lectin-like [K06563]
  123024177: hepatic lectin-like isoform X1 [K06563]
  123035619: CD209 antigen-like protein E isoform X1 [K06563]
  ARHGEF12 (123028021): rho guanine nucleotide exchange factor 12 isoform X1 [K07532]
  123024042: transforming protein RhoA-like [K04513]
  RHOA (123034124): transforming protein RhoA [K04513]
  PAK1 (123033528): serine/threonine-protein kinase PAK 1 [K04409; EC 2.7.11.1]
  KSR1 (123023615): kinase suppressor of Ras 1 isoform X1 [K14958]
  PLK3 (123029174): serine/threonine-protein kinase PLK3 [K08862; EC 2.7.11.21]
  SRC (123028432): proto-oncogene tyrosine-protein kinase Src isoform X1 [K05704; EC 2.7.10.2]
  IKBKE (123031375): inhibitor of nuclear factor kappa-B kinase subunit epsilon [K07211; EC 2.7.11.10]
  STAT1 (123021819): signal transducer and activator of transcription 1-alpha/beta [K11220]
  IRF9 (123018660): interferon regulatory factor 9 isoform X1 [K04693]
  STAT2 (123019034): signal transducer and activator of transcription 2 [K11221]
  IL17D (123029454): interleukin-17D isoform X1 [K05492]
  123021769: ubiquitin carboxyl-terminal hydrolase CYLD-like isoform X1 [K08601; EC 3.4.19.12]
  CYLD (123022187): ubiquitin carboxyl-terminal hydrolase CYLD isoform X1 [K08601; EC 3.4.19.12]
  123035309: ubiquitin carboxyl-terminal hydrolase CYLD-like [K08601; EC 3.4.19.12]
  BCL3 (123025940): B-cell lymphoma 3 protein isoform X1 [K09258]
  MAPKAPK2 (123031422): MAP kinase-activated protein kinase 2 [K04443; EC 2.7.11.1]
  123016619: phosphatidylinositol 4,5-bisphosphate 3-kinase catalytic subunit alpha isoform-like [K00922; EC 2.7.1.153]
  PIK3CB (123024863): phosphatidylinositol 4,5-bisphosphate 3-kinase catalytic subunit beta isoform isoform X1 [K00922; EC 2.7.1.153]
  PIK3CA (123025684): phosphatidylinositol 4,5-bisphosphate 3-kinase catalytic subunit alpha isoform [K00922; EC 2.7.1.153]
  PIK3CD (123031035): phosphatidylinositol 4,5-bisphosphate 3-kinase catalytic subunit delta isoform [K00922; EC 2.7.1.153]
  123029047: phosphatidylinositol 3-kinase regulatory subunit gamma [K02649]
  PIK3R1 (123031202): phosphatidylinositol 3-kinase regulatory subunit alpha isoform X1 [K02649]
  AKT3 (123017919): RAC-gamma serine/threonine-protein kinase isoform X1 [K04456; EC 2.7.11.1]
  AKT2 (123021030): RAC-beta serine/threonine-protein kinase isoform X1 [K04456; EC 2.7.11.1]
  AKT1 (123026376): RAC-alpha serine/threonine-protein kinase [K04456; EC 2.7.11.1]
  MDM2 (123033307): E3 ubiquitin-protein ligase Mdm2 [K06643; EC 2.3.2.27]
  IRF1 (123035824): interferon regulatory factor 1 [K09444]
  123035666: CD209 antigen-like protein C
